Organism: Brassica rapa
Source: MapMan bin assignment (PLAZA 5.0)

Multifunctional centrin (2):
BraA01t02330Z, BraA01t00176Z

Protein (1):
BraA02t05338Z

UV-damaged protein (UV-DDB) heterodimer (3):
BraA02t05832Z, BraA08t33506Z, BraA09t38116Z

MapMan bin: DNA damage response > nucleotide excision repair (NER) > global genome nucleotide excision repair (GG-NER)
Identifier: 14.6.1
Parent bin: DNA damage response > nucleotide excision repair (NER)
Child terms with annotated genes: DNA damage response > nucleotide excision repair (NER) > global genome nucleotide excision repair (GG-NER) > multifunctional centrin (CEN1/2) (2); DNA damage response > nucleotide excision repair (NER) > global genome nucleotide excision repair (GG-NER) > DNA repair protein (XPC) (1); DNA damage response > nucleotide excision repair (NER) > global genome nucleotide excision repair (GG-NER) > UV-damaged DNA-binding protein (UV-DDB) heterodimer (3)
